# D-Amino acid metabolism - Planococcus versutus
KEGG pathway pll00470
Organism: Planococcus versutus (Prokaryotes > Bacteria > Bacilli > Planococcus)
Genes are placed on KEGG's reference pathway by orthology. The organism may not use every step.
Class: Metabolism > Metabolism of other amino acids

## Reactions
- D-Ornithine <=> 5-Amino-2-oxopentanoic acid. D-Ornithine + 2-Oxo acid <=> 5-Amino-2-oxopentanoic acid + D-Amino acid (R02459, EC 2.6.1.21). Catalysed by D-alanine transaminase: I858_001640.
- D-Arginine <=> 5-Guanidino-2-oxopentanoate. D-Arginine + 2-Oxo acid <=> 5-Guanidino-2-oxopentanoate + D-Amino acid (R02924, EC 2.6.1.21). Catalysed by D-alanine transaminase: I858_001640.
- L-Alanine <=> D-Alanine (R00401, EC 5.1.1.1). Catalysed by alanine racemase: I858_005215.
- D-Alanine <=> Pyruvate. D-Alanine + 2-Oxoglutarate <=> Pyruvate + D-Glutamate (R01148, EC 2.6.1.21). Catalysed by D-alanine transaminase: I858_001640.
- D-Alanine => D-Alanyl-D-alanine. ATP + 2 D-Alanine <=> ADP + Orthophosphate + D-Alanyl-D-alanine (R01150, EC 6.3.2.4). Catalysed by D-alanine-D-alanine ligase: I858_005255.
- D-Alanine <=> Pyruvate. D-Amino acid + Pyruvate <=> 2-Oxo acid + D-Alanine (R01344, EC 2.6.1.21). Catalysed by D-alanine transaminase: I858_001640.
- D-Glutamine => D-Glutamate. D-Glutamine + H2O <=> D-Glutamate + Ammonia (R01579, EC 3.5.1.2). Catalysed by glutaminase: I858_010095; phosphoribosylformylglycinamidine synthase subunit PurQ / glutaminase: I858_003435.
- D-Glutamate => UDP-N-acetylmuramoyl-L-alanyl-D-glutamate. ATP + UDP-N-acetylmuramoyl-L-alanine + D-Glutamate <=> ADP + Orthophosphate + UDP-N-acetylmuramoyl-L-alanyl-D-glutamate (R02783, EC 6.3.2.9). Catalysed by UDP-N-acetylmuramoylalanine--D-glutamate ligase: murD (I858_012960).
- N-Acetyl-D-glutamate <=> N-Acetyl-L-glutamate (R13097, EC 5.1.1.25). Catalysed by L-Ala-D/L-Glu epimerase / N-acetyl-D-glutamate racemase: I858_010440.
- L-Glutamate <=> D-Glutamate (R00260, EC 5.1.1.3). Catalysed by glutamate racemase: I858_001095.
- D-Serine <=> Pyruvate. D-Serine <=> Pyruvate + Ammonia (R00221, EC 4.3.1.18). Catalysed by D-serine dehydratase: I858_013095.
- D-Phenylalanine <=> Phenylpyruvate. D-Phenylalanine + 2-Oxoglutarate <=> Phenylpyruvate + D-Glutamate (R01582, EC 2.6.1.21). Catalysed by D-alanine transaminase: I858_001640.
- LL-2,6-Diaminoheptanedioate <=> meso-2,6-Diaminoheptanedioate (R02735, EC 5.1.1.7). Catalysed by diaminopimelate epimerase: I858_014685.
- meso-2,6-Diaminoheptanedioate => L-Lysine. meso-2,6-Diaminoheptanedioate <=> L-Lysine + CO2 (R00451, EC 4.1.1.20). Catalysed by diaminopimelate decarboxylase: I858_013780.
- D-Lysine => 6-Amino-2-oxohexanoate. D-Lysine + 2-Oxo acid <=> 6-Amino-2-oxohexanoate + D-Amino acid (R02851, EC 2.6.1.21). Catalysed by D-alanine transaminase: I858_001640.
